MapMan bin: Vesicle trafficking > multi-pathway trafficking regulation > vesicle tethering > Golgin-mediated tethering > golgin (CASP)
Species: Solanum lycopersicum
Database: MapMan bin assignment (MapMan store resource 539)
Identifier: 22.5.2.10.2
Parent bin: Vesicle trafficking > multi-pathway trafficking regulation > vesicle tethering > Golgin-mediated tethering

Genes assigned to this bin (1):
- LOC101266645 (CASP-like protein)
